Cytokine-cytokine receptor interaction - Cinclus cinclus (white-throated dipper)
KEGG pathway ccic04060
Organism: Cinclus cinclus (white-throated dipper) (Eukaryotes > Animals > Birds > Passeriformes)
Projected from a reference pathway through KEGG orthologs, so not all of it need apply to this organism.
Only part of this genome's gene assignments is listed here.
Class: Environmental Information Processing > Signaling molecules and interaction

Cytokines are soluble extracellular proteins or glycoproteins that are crucial intercellular regulators and mobilizers of cells engaged in innate as well as adaptive inflammatory host defenses, cell growth, differentiation, cell death, angiogenesis, and development and repair processes aimed at the restoration of homeostasis. Cytokines are released by various cells in the body, usually in response to an activating stimulus, and they induce responses through binding to specific receptors on the cell surface of target cells. Cytokines can be grouped by structure into different families and their receptors can likewise be grouped.

Interactions and regulation (reference wiring, genes placed by orthology)
* IL6 activates the complex of IL6ST + IL6R.
* 134056841 [IFNA] activates the complex of IFNAR2 + IFNAR1.
* 134057092 [TNF] activates TNFRSF1A and 134052777 [TNFRSF1B].
* 134052677 [CCL1] activates ACKR4.
* 134057012 [CCL19] activates ACKR4 and CCR7.
* 134056875 [CCL21] activates ACKR4 and CCR7.
* CCL17 activates 134046386 [CCR5].
* 134044729 [IL8] activates 134047339 [CXCR2].
* IL12A/IL12B/134044177 [IL12B] activates the complex of IL12RB2 + IL12RB1.
* IL23A activates IL12RB1.
* 134056599 [IFNB] group (134056599 [IFNB], 134056604 [IFNB], 134056605 [IFNB], 134056606 [IFNB], 134056608 [IFNB], 134056609 [IFNB], 134056620 [IFNB]) activates the complex of IFNAR2 + IFNAR1.
* IFNG activates the complex of IFNGR2 + IFNGR1.
* FASLG activates FAS.
* TGFB2 is linked to the complex of TGFBR1 + TGFBR2/134047097 [TGFBR2] (relation type not given).
* TGFB3 is linked to the complex of TGFBR1 + TGFBR2/134047097 [TGFBR2] and the complex of ACVRL1 + TGFBR2/134047097 [TGFBR2] (relation type not given).
* GDF15 is linked to TGFBR2/134047097 [TGFBR2] (relation type not given).
* BMP2 activates the complex of BMPR1A + ACVR2A, the complex of BMPR1A + ACVR2B, the complex of BMPR1A + BMPR2, the complex of ACVR2A + BMPR1B, the complex of BMPR1B + ACVR2B and the complex of BMPR2 + BMPR1B.
* BMP4 activates the complex of BMPR1A + ACVR2A, the complex of BMPR1A + ACVR2B, the complex of BMPR1A + BMPR2, the complex of ACVR2A + BMPR1B, the complex of BMPR1B + ACVR2B and the complex of BMPR2 + BMPR1B.
* GDF5 activates the complex of BMPR1A + ACVR2A, the complex of BMPR1A + ACVR2B, the complex of BMPR1A + BMPR2, the complex of ACVR2A + BMPR1B, the complex of BMPR1B + ACVR2B and the complex of BMPR2 + BMPR1B.
* GDF6 activates the complex of BMPR1A + ACVR2A, the complex of BMPR1A + ACVR2B, the complex of BMPR1A + BMPR2, the complex of ACVR2A + BMPR1B, the complex of BMPR1B + ACVR2B and the complex of BMPR2 + BMPR1B.
* 134052607 [CCL5] activates 134046412 [CCR4] and 134046386 [CCR5].
* IL15 activates the complex of IL2RG + IL2RB.
* IL21 activates the complex of IL21R + IL2RG.
* EBI3 activates IL6ST.
* IL1B activates the complex of IL1RAP + 134057991 [IL1R1] and 134041323 [IL1R2].
* TNFSF15 activates TNFRSF25.
* TNFSF10 activates 134054742 [TNFRSF10A_B].
* GDF2 is linked to the complex of ACVRL1 + ACVR2A and the complex of ACVRL1 + BMPR2 (relation type not given).
* INHA is linked to ACVR2A and ACVR2B (relation type not given).
* BMP3 is linked to ACVR2B (relation type not given).
* GDF7 activates the complex of BMPR1A + ACVR2A, the complex of BMPR1A + ACVR2B, the complex of BMPR1A + BMPR2, the complex of ACVR2A + BMPR1B, the complex of BMPR1B + ACVR2B and the complex of BMPR2 + BMPR1B.
* BMP15 activates the complex of BMPR2 + BMPR1B.
* CXCL12 activates CXCR4 and ACKR3.
* CLCF1 activates the complex of CNTFR + IL6ST.
* CNTF activates the complex of CNTFR + IL6ST.
* LIF activates IL6ST.
* IL18 activates 134057995 [IL18R1].
* EDA activates EDAR.
* EDA activates EDA2R.
* NGF activates NGFR.
* GDF10 is linked to the complex of ACVR1B + ACVR2A (relation type not given).
* GDF11 is linked to the complex of TGFBR1 + ACVR2A, the complex of TGFBR1 + ACVR2B, the complex of ACVR1B + ACVR2A and the complex of ACVR1B + ACVR2B (relation type not given).
* 134041570 [IL17A] activates the complex of IL17RA + IL17RC.
* TNFSF11 activates TNFRSF11B and TNFRSF11A.
* INHBA is linked to the complex of ACVR1B + ACVR2A and the complex of ACVR1B + ACVR2B (relation type not given).
* INHBB is linked to the complex of ACVR1B + ACVR2A, the complex of ACVR1B + ACVR2B, the complex of ACVR1C + ACVR2A and the complex of ACVR1C + ACVR2B (relation type not given).
* GDF1 is linked to the complex of ACVR1B + ACVR2A, the complex of ACVR1B + ACVR2B, the complex of ACVR1C + ACVR2A and the complex of ACVR1C + ACVR2B (relation type not given).
* NODAL is linked to the complex of ACVR1B + ACVR2A, the complex of ACVR1B + ACVR2B, the complex of ACVR1C + ACVR2A and the complex of ACVR1C + ACVR2B (relation type not given).
* MSTN activates the complex of TGFBR1 + ACVR2B and the complex of ACVR1B + ACVR2B.
* BMP5 activates the complex of ACVR2A + ACVR1, the complex of ACVR1 + ACVR2B, the complex of BMPR2 + ACVR1, the complex of BMPR1A + ACVR2A, the complex of BMPR1A + ACVR2B, the complex of BMPR1A + BMPR2, the complex of BMPR1B + ACVR2A, the complex of BMPR1B + ACVR2B and the complex of BMPR2 + BMPR1B.
* BMP6 activates the complex of ACVR2A + ACVR1, the complex of ACVR1 + ACVR2B, the complex of BMPR2 + ACVR1, the complex of BMPR1A + ACVR2A, the complex of BMPR1A + ACVR2B, the complex of BMPR1A + BMPR2, the complex of BMPR1B + ACVR2A, the complex of BMPR1B + ACVR2B and the complex of BMPR2 + BMPR1B.
* BMP7 activates the complex of ACVR2A + ACVR1, the complex of ACVR1 + ACVR2B, the complex of BMPR2 + ACVR1, the complex of BMPR1A + ACVR2A, the complex of BMPR1A + ACVR2B, the complex of BMPR1A + BMPR2, the complex of BMPR1B + ACVR2A, the complex of BMPR1B + ACVR2B and the complex of BMPR2 + BMPR1B.
* 134053707 [BMP8] activates the complex of ACVR2A + ACVR1, the complex of ACVR1 + ACVR2B, the complex of BMPR2 + ACVR1, the complex of BMPR1A + ACVR2A, the complex of BMPR1A + ACVR2B, the complex of BMPR1A + BMPR2, the complex of BMPR1B + ACVR2A, the complex of BMPR1B + ACVR2B and the complex of BMPR2 + BMPR1B.
* 134055931 [XCL] activates XCR1.
* IL10 activates the complex of 134041433 [IL10RB] + IL10RA.
* 134041569 [IL17F] activates the complex of IL17RA + IL17RC.
* IL17C activates IL17RE.
* CD40LG activates CD40.
* TNFSF4 activates TNFRSF4.
* GDF9 is linked to the complex of ACVR1B + BMPR2 (relation type not given).
* CCL20 activates CCR6.
* 134048422 [CX3CL1] activates 134054051 [CX3CR1].
* EPO activates EPOR.
* PRL/134043083 [PRL] activates PRLR.
* 134054163 [IL20] activates the complex of IL20RA + 134050348 [IL20RB] and the complex of IL22RA1 + 134050348 [IL20RB].
* IL22 activates the complex of 134041433 [IL10RB] + IL22RA1.
* IL26 activates the complex of IL20RA + 134041433 [IL10RB].
* IL16 activates CD4.
* TNFSF13B activates TNFRSF13B and 134043232 [TNFRSF13C].
* AMH is linked to the complex of ACVR1 + 134055034 [AMHR2] and the complex of BMPR1A + 134055034 [AMHR2] (relation type not given).
* CSF3 activates CSF3R.
* LEP activates LEPR.
* 134052276 [IFNL2_3] activates the complex of 134041433 [IL10RB] + IFNLR1.
* IL34 activates CSF1R.
* CSF1 activates CSF1R.

Genes
* NGF (134054155): nerve growth factor, beta [K02582]
* NGFR (134053180): tumor necrosis factor receptor superfamily member 16 [K02583]
* 134057092: tumor necrosis factor superfamily, member 2 [K03156]
* TNFRSF1A (134056323): tumor necrosis factor receptor superfamily member 1A [K03158]
* CD40 (134051313): tumor necrosis factor receptor superfamily member 5 [K03160]
* CD40LG (134050085): tumor necrosis factor ligand superfamily member 5 [K03161]
* 134046412: C-C chemokine receptor type 4 [K04179]
* 134046386: C-C chemokine receptor type 5-like [K04180]
* CCR6 (134042076): C-C chemokine receptor type 6 [K04181]
* CCR7 (134053103): C-C chemokine receptor type 7 [K04182]
* CCR9 (134050486): C-C chemokine receptor type 9 [K04184]
* CCR10 (134053480): C-C chemokine receptor type 10 [K04185]
* ACKR4 (134053937): atypical chemokine receptor 4 [K04186]
* CXCR4 (134047319): C-X-C chemokine receptor type 4 [K04189]
* CXCR5 (134053579): C-X-C chemokine receptor type 5 [K04190]
* 134057560: C-X-C chemokine receptor type 5 [K04190]
* 134054051: CX3C chemokine receptor 1 [K04192]
* XCR1 (134046396): XC chemokine receptor 1 [K04193]
* ACKR3 (134052312): C-X-C chemokine receptor type 7 (atypical chemokine receptor 3) [K04304]
* 134057991: interleukin 1 receptor type I [K04386]
* 134041323: interleukin 1 receptor type II [K04387]
* TGFBR2 (134046201): (RefSeq) TGF-beta receptor type-2 [K04388; EC 2.7.11.30]
* 134047097: TGF-beta receptor type-2-like [K04388; EC 2.7.11.30]
* FASLG (134046934): tumor necrosis factor ligand superfamily member 6 [K04389]
* FAS (134046286): tumor necrosis factor receptor superfamily member 6 [K04390]
* IL1B (134054759): interleukin 1 beta [K04519]
* BMP4 (134045293): bone morphogenetic protein 4 [K04662]
* BMP5 (134041668): bone morphogenetic protein 5 [K04663]
* GDF5 (134051418): growth differentiation factor 5 [K04664]
* AMH (134054415): anti-mullerian hormone [K04665]
* NODAL (134054693): nodal [K04666]
* INHBA (134047131): inhibin beta A chain [K04667]
* ACVR2A (134047164): (RefSeq) activin receptor type-2A isoform X1 [K04670; EC 2.7.11.30]
* BMPR2 (134047292): (RefSeq) bone morphogenetic protein receptor type-2 [K04671; EC 2.7.11.30]
* 134055034: anti-Muellerian hormone type-2 receptor-like [K04672; EC 2.7.11.30]
* BMPR1A (134046421): (RefSeq) bone morphogenetic protein receptor type-1A [K04673; EC 2.7.11.30]
* TGFBR1 (134047324): (RefSeq) TGF-beta receptor type-1 isoform X1 [K04674; EC 2.7.11.30]
* ACVR1 (134047171): (RefSeq) activin receptor type-1 [K04675; EC 2.7.11.30]
* IFNG (134043099): interferon gamma [K04687]
* TNFSF10 (134047773): tumor necrosis factor ligand superfamily member 10 [K04721]
* 134054742: tumor necrosis factor receptor superfamily member 10A/B [K04722]
* IL1RAP (134047829): interleukin 1 receptor accessory protein [K04723]
* CSF2RB (134043595): cytokine receptor common subunit beta [K04738]
* 134047339: C-X-C chemokine receptor type 2 [K05050]
* IL6R (134055218): interleukin 6 receptor [K05055]
* IL11RA (134057013): interleukin 11 receptor alpha [K05056]
* OSMR (134056344): oncostatin M receptor [K05057]
* CNTFR (134056483): ciliary neurotrophic factor receptor [K05059]
* IL6ST (134056995): interleukin 6 signal transducer [K05060]
* CSF3R (134053767): granulocyte colony-stimulating factor receptor [K05061]
* LEPR (134046514): leptin receptor [K05062]
* IL12RB1 (134054249): interleukin 12 receptor beta-1 [K05063]
* IL12RB2 (134046668): interleukin 12 receptor beta-2 [K05064]
* IL5RA (134048901): interleukin 5 receptor alpha [K05067]
* 134042929: interleukin 2 receptor alpha [K05068]
* IL2RB (134043185): interleukin 2 receptor beta [K05069]
* IL2RG (134050039): interleukin 2 receptor gamma [K05070]
* IL4R (134050462): interleukin 4 receptor [K05071]
* IL7R (134056177): interleukin 7 receptor [K05072]
* 134050644: interleukin 9 receptor [K05073]
* IL21R (134050535): interleukin 21 receptor [K05075]
* IL13RA1 (134050245): interleukin 13 receptor alpha-1 [K05076]
* IL13RA2 (134050127): interleukin 13 receptor alpha-2 [K05077]
* CRLF2 (134057959): thymic stromal-derived lymphopoietin receptor [K05078]
* EPOR (134055415): erythropoietin receptor [K05079]
* GHR (134056362): growth hormone receptor [K05080]
* PRLR (134056330): prolactin receptor [K05081]
* CSF1R (134049851): (RefSeq) macrophage colony-stimulating factor 1 receptor isoform X1 [K05090; EC 2.7.10.1]
* IFNAR1 (134041431): interferon receptor 1 [K05130]
* IFNAR2 (134041432): interferon receptor 2 [K05131]
* IFNGR1 (134042557): interferon gamma receptor 1 [K05132]
* IFNGR2 (134057944): interferon gamma receptor 2 [K05133]
* IL10RA (134053659): interleukin 10 receptor alpha [K05134]
* 134041433: interleukin 10 receptor beta [K05135]
* IL20RA (134041879): interleukin 20 receptor alpha [K05136]
* 134050348: interleukin 20 receptor beta [K05137]
* IL22RA1 (134053751): interleukin 22 receptor alpha 1 [K05138]
* IFNLR1 (134053909): interferon lambda receptor 1 [K05140]
* 134052777: tumor necrosis factor receptor superfamily member 1B [K05141]
* TNFRSF4 (134052783): tumor necrosis factor receptor superfamily member 4 [K05142]
* TNFRSF8 (134052907): tumor necrosis factor receptor superfamily member 8 [K05145]
* TNFRSF9 (134052750): tumor necrosis factor receptor superfamily member 9 [K05146]
* TNFRSF11A (134047957): tumor necrosis factor receptor superfamily member 11A [K05147]
* TNFRSF11B (134050512): tumor necrosis factor receptor superfamily member 11B [K05148]
* TNFRSF13B (134050279): tumor necrosis factor receptor superfamily member 13B [K05150]
* 134043232: tumor necrosis factor receptor superfamily member 13C [K05151]
* TNFRSF18 (134052784): tumor necrosis factor receptor superfamily member 18 [K05154]
* TNFRSF19 (134057687): tumor necrosis factor receptor superfamily member 19 [K05155]
* RELT (134054741): tumor necrosis factor receptor superfamily member 19-like [K05156]
* TNFRSF21 (134041583): tumor necrosis factor receptor superfamily member 21 [K05157]
* TNFRSF25 (134052938): tumor necrosis factor receptor superfamily member 25 [K05160]
* EDAR (134058015): tumor necrosis factor receptor superfamily member EDAR [K05162]
* EDA2R (134050240): tumor necrosis factor receptor superfamily member 27 [K05163]
* IL17RA (134043504): interleukin 17 receptor A [K05164]
* IL17RC (134048615): interleukin 17 receptor C [K05166]
* IL17RE (134048617): interleukin 17 receptor E [K05168]
* 134057994: interleukin 1 receptor-like 1 [K05171]
* 134057993: interleukin 1 receptor-like 2 [K05172]
* 134057995: interleukin 18 receptor 1 [K05173]
* IL6 (134049376): interleukin 6 [K05405]
* IL12A (134047956): interleukin 12A [K05406]
* CCL17 (134048503): C-C motif chemokine 3 [K05408]
* 134056841: interferon omega-1-like [K05414]
* 134056599: interferon-like [K05415]
* 134056604: interferon-like [K05415]
* 134056605: interferon-like [K05415]
* 134056606: interferon-like [K05415]
* 134056608: interferon-like [K05415]
* 134056609: interferon-like [K05415]
* 134056620: interferon-like [K05415]
* LIF (134050761): leukemia inhibitory factor [K05419]
* CNTF (134045501): ciliary neurotrophic factor [K05420]
* CLCF1 (134045789): cardiotrophin-like cytokine factor 1 [K05421]
* CSF3 (134053374): granulocyte colony-stimulating factor [K05423]
* LEP (134043326): leptin [K05424]
* 134044177: interleukin 12B [K05425]
* IL12B (134049694): interleukin 12B [K05425]
* IL23A (134054849): interleukin 23 subunit alpha [K05426]
* IL15 (134044441): interleukin 15 [K05433]
* IL21 (134044450): interleukin 21 [K05434]
* EPO (134055711): erythropoietin [K05437]
* 134043083: prolactin [K05439]
* PRL (134047488): prolactin [K05439]
* IL10 (134054115): interleukin 10 [K05443]
* IL22 (134043100): interleukin 22 [K05445]
* IL26 (134043856): interleukin 26 [K05446]
* CSF1 (134054161): macrophage colony-stimulating factor 1 [K05453]
* TNFSF4 (134046886): tumor necrosis factor ligand superfamily member 4 [K05469]
* TNFSF11 (134057773): tumor necrosis factor ligand superfamily member 11 [K05473]
* TNFSF13B (134057950): tumor necrosis factor ligand superfamily member 13B [K05476]
* TNFSF15 (134051873): tumor necrosis factor ligand superfamily member 15 [K05478]
* EDA (134050001): ectodysplasin-A [K05480]
* IL18 (134053605): interleukin 18 [K05482]
* 134041570: interleukin 17A [K05489]
* IL17B (134049739): interleukin 17B [K05490]
* IL17C (134048489): interleukin 17C [K05491]
* IL17D (134057679): interleukin 17D [K05492]
* 134041569: interleukin 17F [K05494]
* GDF1 (134054420): growth differentiation factor 1 [K05495]
* BMP3 (134044124): bone morphogenetic protein 3 [K05496]
* MSTN (134052299): growth differentiation factor 8 [K05497]
* BMP15 (134050247): bone morphogenetic protein 15 [K05498]
* INHA (134047464): inhibin, alpha [K05500]
* GDF2 (134046367): growth differentiation factor 2 [K05503]
* GDF15 (134054400): growth differentiation factor 15 [K05504]
* 134055931: C motif chemokine [K05507]
* 134048422: C-X3-C motif chemokine 1 [K05508]
* 134057012: C-C motif chemokine 19 [K05512]
* 134052677: C-C motif chemokine 1 [K05514]
* CD4 (134056616): T-cell surface glycoprotein CD4 [K06454]
* THPO (134047932): thrombopoietin [K06854]
* 134044729: interleukin-8-like [K10030]
* CXCL12 (134046195): C-X-C motif chemokine 12 [K10031]
* 134052607: C-C motif chemokine 5 [K12499]
* TGFB2 (134042694): transforming growth factor beta-2 [K13376]
* TGFB3 (134044899): transforming growth factor beta-3 [K13377]
* ACVR1B (134054918): (RefSeq) activin receptor type-1B isoform X1 [K13567; EC 2.7.11.30]
* ACVR1C (134047470): (RefSeq) activin receptor type-1C isoform X1 [K13568; EC 2.7.11.30]
* BMPR1B (134044569): (RefSeq) bone morphogenetic protein receptor type-1B [K13578; EC 2.7.11.30]
* ACVRL1 (134054909): (RefSeq) serine/threonine-protein kinase receptor R3 [K13594; EC 2.7.11.30]
* ACVR2B (134044406): (RefSeq) activin receptor type-2B [K13596; EC 2.7.11.30]
* CCL20 (134047961): C-C motif chemokine 20 [K14625]
* 134056875: C-C motif chemokine 21 [K16062]
* BMP6 (134043026): bone morphogenetic protein 6 [K16620]
* BMP7 (134051182): bone morphogenetic protein 7 [K16621]
* 134053707: bone morphogenetic protein 8 [K16622]
* GDF6 (134050200): growth differentiation factor 6 [K20012]
* GDF7 (134041597): growth differentiation factor 7 [K20013]
* 134048508: C-C motif chemokine 14 [K21092]
* BMP2 (134042263): bone morphogenetic protein 2 [K21283]
* IL16 (134049040): interleukin 16 [K22628]
* IL31RA (134056507): interleukin 31 receptor subunit alpha [K22630]
* IL34 (134048473): interleukin 34 [K22633]
* 134054163: interleukin 20 [K22667]
* 134052276: interferon lambda 2/3 [K22669]
* GDF9 (134049713): growth differentiation factor 9 [K22673]
* GDF10 (134046163): growth differentiation factor 10 [K22674]
* GDF11 (134054929): growth differentiation factor 11 [K22679]
* INHBB (134047377): inhibin beta B chain [K22687]
* INHBC (134054934): inhibin beta E chain [K22689]
* EBI3 (134054359): interleukin 27 subunit beta [K24476]
* RELL1 (134044408): RELT-like protein [K26541]
* RELL2 (134049608): RELT-like protein [K26541]
